Various types of N-glycan biosynthesis - Sclerotinia sclerotiorum
KEGG pathway ssl00513
Organism: Sclerotinia sclerotiorum (Eukaryotes > Fungi > Ascomycetes > Leotiomycetes)
Derived from the reference map by orthology, which does not show that the pathway is active here.
Class: Metabolism > Glycan biosynthesis and metabolism

N-glycan biosynthesis, high-mannose type (module M00074, partly present)
1) (Glc)2 (GlcNAc)2 (Man)9 (Asn)1 => (Glc)1 (GlcNAc)2 (Man)9 (Asn)1. H2O + G00171 <=> D-Glucose + G00010 (R05980, EC 3.2.1.207). Catalysed by mannosyl-oligosaccharide alpha-1,3-glucosidase: SS1G_01678.
2) (Glc)1 (GlcNAc)2 (Man)9 (Asn)1 => (GlcNAc)2 (Man)9 (Asn)1. H2O + G00010 <=> D-Glucose + G00011 (R05981, EC 3.2.1.207). Catalysed by mannosyl-oligosaccharide alpha-1,3-glucosidase: SS1G_01678.
3) (GlcNAc)2 (Man)9 (Asn)1 => (GlcNAc)2 (Man)8 (Asn)1. H2O + G00011 <=> D-Mannose + G10694 (R06722, EC 3.2.1.209). Catalysed by endoplasmic reticulum Man9GlcNAc2 1,2-alpha-mannosidase: SS1G_04513.
4) (GlcNAc)2 (Man)8 (Asn)1 => (GlcNAc)2 (Man)5 (Asn)1. G10694 + 3 H2O <=> G00012 + 3 D-Mannose (R12479, EC 3.2.1.113). Catalysed by mannosyl-oligosaccharide alpha-1,2-mannosidase: SS1G_04468, SS1G_07919, SS1G_09104, SS1G_09338, SS1G_09671, SS1G_14236.
5) (GlcNAc)2 (Man)5 (Asn)1 => (GlcNAc)2 (Man)9 (Asn)1. GDP-D-mannose + G10694 <=> GDP + G01813 (R08599, EC 2.4.1.232). Catalysed by alpha 1,6-mannosyltransferase: SS1G_03158.

Further reactions
  (Glc)3 (GlcNAc)2 (Man)9 (PP-Dol)1 + Protein asparagine => Dolichyl diphosphate + (Glc)3 (GlcNAc)2 (Man)9 (Asn)1. Protein asparagine + G00008 <=> Dolichyl diphosphate + G00009 (R05976, EC 2.4.99.18). Catalysed by dolichyl-diphosphooligosaccharide---protein glycosyltransferase subunit 4: SS1G_13465; dolichyl-diphosphooligosaccharide---protein glycosyltransferase: SS1G_01854; dolichyl-diphosphooligosaccharide---protein glycosyltransferase subunit 1 (ribophorin I): SS1G_01274; dolichyl-diphosphooligosaccharide---protein glycosyltransferase subunit 2 (ribophorin II): SS1G_04719; dolichyl-diphosphooligosaccharide---protein glycosyltransferase subunit DAD1/OST2: SS1G_04416; dolichyl-diphosphooligosaccharide---protein glycosyltransferase subunit 3/6: SS1G_10582; dolichyl-diphosphooligosaccharide---protein glycosyltransferase subunit DDOST/WBP1: SS1G_03308.
  UDP-N-acetyl-D-glucosamine + N-Acetyl-D-glucosaminyldiphosphodolichol <=> UDP + N,N'-Chitobiosyldiphosphodolichol (R05970, EC 2.4.1.141). Catalysed by beta-1,4-N-acetylglucosaminyltransferase: SS1G_10797; beta-1,4-N-acetylglucosaminyltransferase: SS1G_03933.
  GDP-D-mannose + N,N'-Chitobiosyldiphosphodolichol <=> GDP + G00003 (R05972, EC 2.4.1.142). Catalysed by beta-1,4-mannosyltransferase: SS1G_02996.
  GDP-D-mannose + G00003 <=> GDP + G00004 (R05973, EC 2.4.1.132). Catalysed by alpha-1,3/alpha-1,6-mannosyltransferase: SS1G_02473.
  G00005 + GDP-D-mannose <=> G10526 + GDP (R06127, EC 2.4.1.131). Catalysed by alpha-1,2-mannosyltransferase: SS1G_10939.
  G10526 + GDP-D-mannose <=> G00006 + GDP (R06128, EC 2.4.1.131). Catalysed by alpha-1,2-mannosyltransferase: SS1G_10939.
  GDP-D-mannose + G00004 <=> GDP + G00005 (R06238, EC 2.4.1.257). Catalysed by alpha-1,3/alpha-1,6-mannosyltransferase: SS1G_02473.
  Dolichyl phosphate D-mannose + G10596 <=> Dolichyl phosphate + G10597 (R06260, EC 2.4.1.260). Catalysed by alpha-1,6-mannosyltransferase: SS1G_10012.
  Dolichyl phosphate D-mannose + G10597 <=> Dolichyl phosphate + G00007 (R06261, EC 2.4.1.261). Catalysed by alpha-1,2-mannosyltransferase: SS1G_01372.

Interactions and regulation (reference wiring, genes placed by orthology)
  SS1G_04513 [MAN1B] is linked to SS1G_04468 [MAN1A_C] group (SS1G_04468 [MAN1A_C], SS1G_07919 [MAN1A_C], SS1G_09104 [MAN1A_C], SS1G_09338 [MAN1A_C], SS1G_09671 [MAN1A_C], SS1G_14236 [MAN1A_C]) (relation type not given).

Other genes on the map
  SS1G_02807: hypothetical protein [K05529; EC 2.4.1.232]
  SS1G_01429: hypothetical protein [K05531; EC 2.4.1.-]
  SS1G_10383: hypothetical protein [K05532; EC 2.4.1.-]
  SS1G_08480: hypothetical protein [K05533; EC 2.4.1.-]
  SS1G_02803: hypothetical protein [K05535; EC 2.4.1.-]
  SS1G_07897: hypothetical protein [K05535; EC 2.4.1.-]
  SS1G_10038: hypothetical protein [K12373; EC 3.2.1.52]

Modules complete in this genome
  N-glycosylation by oligosaccharyltransferase (M00072)
